TCA cycle in Maritalea myrionectae DSM 19524
Subsystem of EMBL GEMs Maritalea myrionectae DSM 19524, a genome-scale metabolic model of Maritalea myrionectae DSM 19524. It holds 3 reactions and 4 genes.
The model file names no subsystems; reactions are grouped by the subsystem or pathway that their identifiers have in BiGG, VMH, KEGG or MetaCyc, so a group may be only a fragment of its pathway.

1. Pyruvate carboxylase, EC 6.4.1.1
   ATP + Bicarbonate + Pyruvate -> ADP + H+ + Oxaloacetate + Phosphate  (cytosol)
   Genes: WP_027835980.1

2. Pyruvate dehydrogenase (dihydrolipoamide dehydrogenase) reversible, EC 1.8.1.4
   NAD+ + Dihydrolipoamide -> H+ + NADH + Lipoamide  (cytosol)
   Genes: WP_027833923.1 or WP_027835955.1

3. Oxoglutarate dehydrogenase (lipoamide), EC 1.2.4.2
   2-Oxoglutarate + H+ + Lipoamide <-> CO2 + S Succinyldihydrolipoamide  (cytosol)
   Genes: WP_027835952.1

Genes: WP_027835952.1, WP_027835980.1, WP_027833923.1, WP_027835955.1